Organism: Tribolium castaneum. Proteins placed by automatic annotation (unreviewed entries).

Other members. Genes: AUGUSTUS-3.0.2_07465 (TcasGA2_TC007465, D1ZZE7)

Pathway: L-methionine biosynthesis via de novo pathway (amino-acid biosynthesis) in Tribolium castaneum.
